Organism: Microbacterium hominis. Proteins placed by automatic annotation (unreviewed entries).

Member: ribonucleoside-diphosphate reductase (EC 1.17.4.1). Genes: nrdF (CXR34_06565, A0A0B4D0I2), RM52_01850 (A0A0B4D7I1), nrdF (HQM25_05570, A0A7D4TEL5), nrdE (HQM25_05565, A0A7D4U9Z4)
  a 2'-deoxyribonucleoside 5'-diphosphate + [thioredoxin]-disulfide + H2O = a ribonucleoside 5'-diphosphate + [thioredoxin]-dithiol [RHEA:23252]

Pathway: DNA replication (genetic information processing) in Microbacterium hominis.
